EMBL GEMs Rhodoblastus acidophilus DSM 137: Sulfur metabolism
Organism: Rhodoblastus acidophilus DSM 137
5 reactions and 2 genes.
The model file names no subsystems; reactions are grouped by the subsystem or pathway that their identifiers have in BiGG, VMH, KEGG or MetaCyc, so a group may be only a fragment of its pathway.

reaction | equation | compartment | EC | gene rule | PMID
Adenosine 5'-phosphosulfate reductase; | Adenosine 5'-phosphosulfate + Reduced thioredoxin => AMP + 2 H+ + Sulfite + Oxidized thioredoxin | cytosol | 1.8.4.10 | WP_088520171.1 | -
Thiosulfate Reductase | 2 Reduced glutathione + Thiosulfate <=> Oxidized glutathione + Hydrogen sulfide + Sulfite | cytosol | 2.8.1.3 | - | -
FMNH2 dependent monooxygenase | Reduced FMN + O2 + Taurine => Aminoacetaldehyde + FMN + H+ + H2O + Sulfite | cytosol | - | - | -
Aminoacetaldehyde oxidation | Aminoacetaldehyde + H2O + NAD+ => Glycine + 2 H+ + NADH | cytosol | - | WP_088519150.1 | -
Metanesulfonate reductase  NADPH2 | 3 H2O + 3 NADP+ + Methanethiol <=> 4 H+ + Methanesulfonate + 3 NADPH | cytosol | 1.8.2.2 | - | -